# RNA polymerase - Opacimonas immobilis
KEGG pathway oim03020
Organism: Opacimonas immobilis (Prokaryotes > Bacteria > other Gammaproteobacteria > Opacimonas)
The steps and any description are KEGG's general ones. This genome's genes are matched to them by orthology.
Only part of this genome's gene assignments is listed here.
Class: Genetic Information Processing > Transcription

Genes
  ACM613_01250: DNA-directed RNA polymerase subunit alpha [K03040; EC 2.7.7.6]
  rpoB (ACM613_04315): DNA-directed RNA polymerase subunit beta [K03043; EC 2.7.7.6]
  rpoC (ACM613_04320): DNA-directed RNA polymerase subunit beta' [K03046; EC 2.7.7.6]
  rpoZ (ACM613_03640): DNA-directed RNA polymerase subunit omega [K03060; EC 2.7.7.6]
